Glycerophospholipid metabolism - Shewanella aegiceratis
KEGG pathway saeg00564
Organism: Shewanella aegiceratis (Prokaryotes > Bacteria > other Gammaproteobacteria > Shewanella)
The steps and any description are KEGG's general ones. This genome's genes are matched to them by orthology.
Class: Metabolism > Lipid metabolism

## Phosphatidylethanolamine (PE) biosynthesis, PA => PS => PE (module M00093, complete in this genome)
Step 1: Phosphatidate => CDP-diacylglycerol. CTP + Phosphatidate <=> Diphosphate + CDP-diacylglycerol (R01799, EC 2.7.7.41). Catalysed by phosphatidate cytidylyltransferase: K0H80_13435.
Step 2: CDP-diacylglycerol => Phosphatidylserine. CDP-diacylglycerol + L-Serine <=> CMP + Phosphatidylserine (R01800, EC 2.7.8.8). Catalysed by CDP-diacylglycerol---serine O-phosphatidyltransferase: pssA (K0H80_09990); CDP-diacylglycerol---serine O-phosphatidyltransferase: pssA (K0H80_15090).
Step 3: Phosphatidylserine => Phosphatidylethanolamine. Phosphatidylserine <=> Phosphatidylethanolamine + CO2 (R02055, EC 4.1.1.65). Catalysed by phosphatidylserine decarboxylase: asd (K0H80_02805).

## Further reactions
  1,2-Diacyl-sn-glycerol => Phosphatidate. ATP + 1,2-Diacyl-sn-glycerol <=> ADP + Phosphatidate (R02240, EC 2.7.1.107). Catalysed by diacylglycerol kinase (ATP): K0H80_08080.
  Phosphatidylcholine => 1-Acyl-sn-glycero-3-phosphocholine. Phosphatidylcholine + H2O <=> 1-Acyl-sn-glycero-3-phosphocholine + Fatty acid (R01315, EC 3.1.1.4). Catalysed by phospholipase A1/A2: K0H80_03410.
  Phosphatidylcholine => 2-Acyl-sn-glycero-3-phosphocholine. Phosphatidylcholine + H2O <=> 2-Acyl-sn-glycero-3-phosphocholine + Fatty acid (R01316, EC 3.1.1.32). Catalysed by phospholipase A1/A2: K0H80_03410.
  sn-Glycero-3-phosphocholine => sn-Glycerol 3-phosphate + Choline. sn-Glycero-3-phosphocholine + H2O <=> Choline + sn-Glycerol 3-phosphate (R01030, EC 3.1.4.46). Catalysed by glycerophosphoryl diester phosphodiesterase: K0H80_02790, K0H80_15475.
  sn-Glycerol 3-phosphate <=> Glycerone phosphate. sn-Glycerol 3-phosphate + NAD+ <=> Glycerone phosphate + NADH + H+ (R00842, EC 1.1.1.94). Catalysed by glycerol-3-phosphate dehydrogenase (NAD(P)+): gpsA (K0H80_19465).
  1-Acyl-sn-glycerol 3-phosphate => Phosphatidate. Phosphatidate + CoA <=> 1-Acyl-sn-glycerol 3-phosphate + Acyl-CoA (R02241, EC 2.3.1.51). Catalysed by 1-acyl-sn-glycerol-3-phosphate acyltransferase: K0H80_02280.
  sn-Glycerol 3-phosphate <=> Glycerone phosphate. sn-Glycerol 3-phosphate + NADP+ <=> Glycerone phosphate + NADPH + H+ (R00844, EC 1.1.1.94). Catalysed by glycerol-3-phosphate dehydrogenase (NAD(P)+): gpsA.
  sn-Glycerol 3-phosphate <=> Glycerone phosphate. sn-Glycerol 3-phosphate + FAD <=> Glycerone phosphate + FADH2 (R00848, EC 1.1.5.3). Catalysed by glycerol-3-phosphate dehydrogenase: K0H80_04060.
  sn-Glycerol 3-phosphate => 1-Acyl-sn-glycerol 3-phosphate. sn-Glycerol 3-phosphate + Acyl-CoA <=> 1-Acyl-sn-glycerol 3-phosphate + CoA (R00851, EC 2.3.1.15). Catalysed by glycerol-3-phosphate O-acyltransferase: plsB (K0H80_18075).
  sn-Glycerol 3-phosphate => CDP-glycerol. CTP + sn-Glycerol 3-phosphate <=> Diphosphate + CDP-glycerol (R00856, EC 2.7.7.39). Catalysed by glycerol-3-phosphate cytidylyltransferase: tagD (K0H80_07090), K0H80_18910.
  sn-Glycerol 3-phosphate => 1-Acyl-sn-glycerol 3-phosphate. Acyl phosphate + sn-Glycerol 3-phosphate <=> 1-Acyl-sn-glycerol 3-phosphate + Orthophosphate (R12241, EC 2.3.1.275). Catalysed by acyl phosphate:glycerol-3-phosphate acyltransferase: plsY (K0H80_04990).
  Phosphatidylserine => 2-Acyl-sn-glycero-3-phosphoserine. Phosphatidylserine + H2O <=> 2-Acyl-sn-glycero-3-phosphoserine + Fatty acid (R04034, EC 3.1.1.32). Catalysed by phospholipase A1/A2: K0H80_03410.
  Phosphatidylethanolamine => 1-Acyl-sn-glycero-3-phosphoethanolamine. Phosphatidylethanolamine + H2O <=> 1-Acyl-sn-glycero-3-phosphoethanolamine + Fatty acid (R02053, EC 3.1.1.4). Catalysed by phospholipase A1/A2: K0H80_03410.
  sn-Glycero-3-phosphoethanolamine => Ethanolamine + sn-Glycerol 3-phosphate. sn-Glycero-3-phosphoethanolamine + H2O <=> Ethanolamine + sn-Glycerol 3-phosphate (R01470, EC 3.1.4.46). Catalysed by glycerophosphoryl diester phosphodiesterase: K0H80_02790, K0H80_15475.
  Phosphatidylethanolamine => 2-Acyl-sn-glycero-3-phosphoethanolamine. Phosphatidylethanolamine + H2O <=> 2-Acyl-sn-glycero-3-phosphoethanolamine + Fatty acid (R02054, EC 3.1.1.32). Catalysed by phospholipase A1/A2: K0H80_03410.
  CDP-diacylglycerol => Phosphatidylglycerophosphate. CDP-diacylglycerol + sn-Glycerol 3-phosphate <=> CMP + Phosphatidylglycerophosphate (R01801, EC 2.7.8.5). Catalysed by CDP-diacylglycerol---glycerol-3-phosphate 3-phosphatidyltransferase: pgsA (K0H80_09270).
  Phosphatidylglycerophosphate => Phosphatidylglycerol. Phosphatidylglycerophosphate + H2O <=> Phosphatidylglycerol + Orthophosphate (R02029, EC 3.1.3.27). Catalysed by phosphatidylglycerophosphatase A: K0H80_05955; phosphatidylglycerophosphatase B: K0H80_01500.
  Phosphatidylglycerol => Cardiolipin. 2 Phosphatidylglycerol <=> Cardiolipin + Glycerol (R07390, EC 2.7.8.-). Catalysed by cardiolipin synthase A/B: cls (K0H80_09825).
  Phosphatidylglycerol => Cardiolipin. Phosphatidylglycerol + Phosphatidylethanolamine <=> Cardiolipin + Ethanolamine (R11062, EC 2.7.8.-). Catalysed by cardiolipin synthase C: K0H80_07385.

## Other genes on the map
  K0H80_19050: alpha/beta fold hydrolase [K01048; EC 3.1.1.5]

## Modules complete in this genome
  Phosphatidylethanolamine (PE) biosynthesis, PA => PS => PE (M00093)
